RNA biosynthesis > organelle machinery > transcriptional regulation
Pisum sativum, MapMan bin assignment (PLAZA 5.0)

Identifier: 15.6.2
Parent bin: RNA biosynthesis > organelle machinery
Child terms with annotated genes: RNA biosynthesis > organelle machinery > transcriptional regulation > basal transcription factor (Sigma) (7); RNA biosynthesis > organelle machinery > transcriptional regulation > transcription factor (mTERF) (42)

RNA biosynthesis > organelle machinery > transcriptional regulation > basal transcription factor (Sigma) (7):
- Psat5g211280
- Psat5g001080
- Psat6g073240
- Psat7g098560
- Psat5g079640
- Psat6g036160
- Psat7g161560

RNA biosynthesis > organelle machinery > transcriptional regulation > transcription factor (mTERF) (42):
Psat1g152440 Psat1g153120 Psat0s410g0120 Psat3g100160 Psat7g141400 Psat1g020760 Psat5g188800 Psat1g013520 Psat2g027960 Psat0s4997g0040 Psat1g188040 Psat1g153080 Psat4g225480 Psat1g152960 Psat1g154360 Psat0s2970g0120 Psat0s2604g0120 Psat0s3022g0080 Psat0s5007g0040 Psat2g008800 Psat1g152880 Psat3g069400 Psat0s2604g0080 Psat1g152920 Psat4g205840
Psat1g128320 Psat1g154400 Psat7g128400 Psat2g027920 Psat6g187320 Psat3g015440 Psat1g153000 Psat1g117360 Psat1g154480 Psat7g007760 Psat5g188760 Psat5g306040 Psat1g188120 Psat0s2604g0040 Psat7g076280 Psat0s2006g0080 Psat1g161720
